Cobalamin transport and metabolism - Prosthecochloris sp. GSB1
KEGG pathway pros04980
Organism: Prosthecochloris sp. GSB1 (Prokaryotes > Bacteria > Chlorobiota > Prosthecochloris)
Genes are placed on KEGG's reference pathway by orthology. The organism may not use every step.
Class: Organismal Systems > Digestive system

[Interactions and regulation (reference wiring, genes placed by orthology)]
- CHL67_01725 [MMAB]/CHL67_05000 [MMAB] activates Cob(II)alamin by binding.
- Cobamide coenzyme activates CHL67_06820 [MUT].
- Cobamide coenzyme binds CHL67_06830 [MMAA].
- CHL67_06830 [MMAA] binds CHL67_06820 [MUT].

[Genes]
- CHL67_01725: ATP:cob(I)alamin adenosyltransferase [K00798; EC 2.5.1.17]
- CHL67_05000: ATP:cob(I)alamin adenosyltransferase [K00798; EC 2.5.1.17]
- CHL67_06820: methylmalonyl-CoA mutase [K01847; EC 5.4.99.2]
- CHL67_06830: methylmalonyl Co-A mutase-associated GTPase MeaB [K07588; EC 3.6.5.-]
- CHL67_10085: methionine synthase [K00548; EC 2.1.1.13]

[Compounds on the reference map, across all species]
L-Methionine; Succinyl-CoA; Tetrahydrofolate; L-Homocysteine; Cobamide coenzyme; 5-Methyltetrahydrofolate; Cob(II)alamin; (R)-Methylmalonyl-CoA; Cyanocobalamin; [Methionine synthase]-cob(II)alamin; [Methionine synthase]-methylcob(III)alamin; Methylcobalamin; Hydroxocobalamin; [Methionine synthase]-cob(I)alamin

[Related pathways]
- Cysteine and methionine metabolism; Valine, leucine and isoleucine degradation; One carbon pool by folate
